# Pantothenate and CoA biosynthesis - Sphingomonas hengshuiensis
KEGG pathway sphi00770
Organism: Sphingomonas hengshuiensis (Prokaryotes > Bacteria > Alphaproteobacteria > Sphingomonas)
Projected from a reference pathway through KEGG orthologs, so not all of it need apply to this organism.
Class: Metabolism > Metabolism of cofactors and vitamins

[Coenzyme A biosynthesis, pantothenate => CoA (module M00120, complete in this genome)]
1) Pantothenate => D-4'-Phosphopantothenate. ATP + Pantothenate <=> ADP + D-4'-Phosphopantothenate (R03018, EC 2.7.1.33). Catalysed by type III pantothenate kinase: TS85_08800.
2) D-4'-Phosphopantothenate => (R)-4'-Phosphopantothenoyl-L-cysteine. CTP + D-4'-Phosphopantothenate + L-Cysteine <=> CMP + Diphosphate + (R)-4'-Phosphopantothenoyl-L-cysteine (R04231, EC 6.3.2.5). Catalysed by phosphopantothenoylcysteine decarboxylase / phosphopantothenate---cysteine ligase: TS85_13575.
3) (R)-4'-Phosphopantothenoyl-L-cysteine => Pantetheine 4'-phosphate. (R)-4'-Phosphopantothenoyl-L-cysteine <=> Pantetheine 4'-phosphate + CO2 (R03269, EC 4.1.1.36). Catalysed by phosphopantothenoylcysteine decarboxylase / phosphopantothenate---cysteine ligase: TS85_13575.
4) Pantetheine 4'-phosphate <=> Dephospho-CoA. ATP + Pantetheine 4'-phosphate <=> Diphosphate + Dephospho-CoA (R03035, EC 2.7.7.3). Catalysed by pantetheine-phosphate adenylyltransferase: TS85_16030.
5) Dephospho-CoA => CoA. ATP + Dephospho-CoA <=> ADP + CoA (R00130, EC 2.7.1.24). Catalysed by dephospho-CoA kinase: TS85_20035.

[Pantothenate biosynthesis, valine/L-aspartate => pantothenate (module M00119, partly present)]
1) L-Valine <=> 3-Methyl-2-oxobutanoic acid. L-Valine + 2-Oxoglutarate <=> 3-Methyl-2-oxobutanoic acid + L-Glutamate (R01214, EC 2.6.1.42). Catalysed by branched-chain amino acid aminotransferase: TS85_12425.
2) 3-Methyl-2-oxobutanoic acid => 2-Dehydropantoate. 5,10-Methylenetetrahydrofolate + 3-Methyl-2-oxobutanoic acid + H2O <=> Tetrahydrofolate + 2-Dehydropantoate (R01226, EC 2.1.2.11). Catalysed by 3-methyl-2-oxobutanoate hydroxymethyltransferase: TS85_14715.
3) 2-Dehydropantoate <=> (R)-Pantoate. (R)-Pantoate + NADP+ <=> 2-Dehydropantoate + NADPH + H+ (R02472, EC 1.1.1.169). Catalysed by 2-dehydropantoate 2-reductase: TS85_10565, TS85_21685.
4) New starting compound: L-Aspartate => beta-Alanine. Reaction R00489. No gene is listed for this step.
5) (R)-Pantoate + beta-Alanine => Pantothenate. ATP + (R)-Pantoate + beta-Alanine <=> AMP + Diphosphate + Pantothenate (R02473, EC 6.3.2.1). Catalysed by pantoate--beta-alanine ligase: TS85_21865.

[Further reactions]
  3-Aminopropanal => beta-Alanine. 3-Aminopropanal + NAD+ + H2O <=> beta-Alanine + NADH + H+ (R00904, EC 1.2.1.3). Catalysed by aldehyde dehydrogenase (NAD+): TS85_07915, TS85_13340.
  Pantetheine 4'-phosphate <=> Dephospho-CoA. Dephospho-CoA + H2O <=> Pantetheine 4'-phosphate + AMP (R03036, EC 3.6.1.9). Catalysed by nucleoside triphosphate diphosphatase: mazG (TS85_07360).
  CoA + Apo-[acyl-carrier protein] => Acyl-carrier protein + Adenosine 3',5'-bisphosphate. CoA + Apo-[acyl-carrier protein] <=> Adenosine 3',5'-bisphosphate + Acyl-carrier protein (R01625, EC 2.7.8.7). Catalysed by holo-[acyl-carrier protein] synthase: TS85_16820.
  Pyruvate => (S)-2-Acetolactate. (S)-2-Acetolactate + CO2 <=> 2 Pyruvate (R00226, EC 2.2.1.6). Catalysed by acetolactate synthase I/II/III large subunit: TS85_02975, TS85_04840, TS85_11905; acetolactate synthase I/III small subunit: TS85_11910.
  (S)-2-Acetolactate => (R)-2,3-Dihydroxy-3-methylbutanoate. (R)-2,3-Dihydroxy-3-methylbutanoate + NADP+ <=> (S)-2-Acetolactate + NADPH + H+ (R04439, EC 1.1.1.86). Catalysed by ketol-acid reductoisomerase: TS85_11915.
  (R)-2,3-Dihydroxy-3-methylbutanoate => 3-Methyl-2-oxobutanoic acid. (R)-2,3-Dihydroxy-3-methylbutanoate <=> 3-Methyl-2-oxobutanoic acid + H2O (R04441, EC 4.2.1.9). Catalysed by dihydroxy-acid dehydratase: TS85_06125.
  Pantetheine => Pantetheine 4'-phosphate. ATP + Pantetheine <=> ADP + Pantetheine 4'-phosphate (R02971, EC 2.7.1.33). Catalysed by type III pantothenate kinase: TS85_08800.
  N-((R)-Pantothenoyl)-L-cysteine => (R)-4'-Phosphopantothenoyl-L-cysteine. ATP + N-((R)-Pantothenoyl)-L-cysteine <=> ADP + (R)-4'-Phosphopantothenoyl-L-cysteine (R04391, EC 2.7.1.33). Catalysed by type III pantothenate kinase: TS85_08800.

[Compounds on the reference map, across all species]
CoA; Pyruvate; L-Aspartate; Adenosine 3',5'-bisphosphate; L-Cysteine; beta-Alanine; Uracil; 3-Methyl-2-oxobutanoic acid; L-Valine; Acyl-carrier protein; 5,6-Dihydrouracil; (R)-Pantoate; Spermine; Pantetheine; Pantothenate; Dephospho-CoA; 2-Dehydropantoate; (R)-4-Dehydropantoate; (R)-3,3-Dimethylmalate; Pantetheine 4'-phosphate; 3-Ureidopropionate; D-4'-Phosphopantothenate; Apo-[acyl-carrier protein]; N-((R)-Pantothenoyl)-L-cysteine; (R)-2,3-Dihydroxy-3-methylbutanoate; (R)-4'-Phosphopantothenoyl-L-cysteine; 3-Aminopropanal; Pantothenol; (S)-2-Acetolactate; (R)-4-Phosphopantoate

[Modules complete in this genome]
  Valine/isoleucine biosynthesis, pyruvate => valine / 2-oxobutanoate => isoleucine (M00019)
  Coenzyme A biosynthesis, pantothenate => CoA (M00120)

[Related pathways]
  Glycolysis / Gluconeogenesis; Pyrimidine metabolism; Alanine, aspartate and glutamate metabolism; Cysteine and methionine metabolism; Arginine and proline metabolism; beta-Alanine metabolism; Propanoate metabolism
